Organism: Galdieria sulphuraria
Source: MapMan bin assignment (Mercator4 X4, Ensembl Plants 39)

Genes assigned to this bin (1):
- Gasu_22380 (phenylalanyl-tRNA synthetase beta chain)

MapMan bin: Protein biosynthesis > aminoacyl-tRNA synthetase activities > phenylalanine-tRNA ligase complex > beta subunit
Identifier: 17.2.16.2
Parent bin: Protein biosynthesis > aminoacyl-tRNA synthetase activities > phenylalanine-tRNA ligase complex
